EMBL GEMs Novispirillum itersonii subsp itersonii ATCC 12639: Galactose metabolism
Organism: Novispirillum itersonii subsp itersonii ATCC 12639
4 reactions and 2 genes.
The model file names no subsystems; reactions are grouped by the subsystem or pathway that their identifiers have in BiGG, VMH, KEGG or MetaCyc, so a group may be only a fragment of its pathway.

- H2O + Lactose-6-phosphate → D-Glucose + D-Galactose 6-phosphate in the cytosol. 6-phospho-beta-galactosidase, encoded by WP_026345147.1.
- D-Galactose 6-phosphate ⇌ D-Tagatose 6-phosphate in the cytosol. Galactose-6-phosphate isomerase, no gene assigned.
- H2O + Tryptophanyl-beta-D-glucuronide → D-Glucuronate + H+ + L-Tryptophan in the cytosol. Beta-glucuronidase (tryptophanyl), encoded by WP_019645935.1.
- L-Tryptophan + UDP-D-glucuronate ⇌ UDP + Tryptophanyl-beta-D-glucuronide in the cytosol. Glucuronosyltransferase (tryptophanyl), no gene assigned.

Genes: WP_026345147.1, WP_019645935.1